DTDP-L-rhamnose biosynthesis in Brachybacterium alimentarium

Class: Carbohydrate biosynthesis. Proteins placed by automatic annotation (unreviewed entries).

Other members. Genes: CIK66_07045 (A0A2A3YK96)
